A KEGG organism pathway
Organism: Pseudalkalibacillus nanhaiensis (Prokaryotes > Bacteria > Bacilli > Pseudalkalibacillus)
Derived from the reference map by orthology, which does not show that the pathway is active here.
Only part of this genome's gene assignments is listed here.

Reactions
- Chloroacetaldehyde => Chloroacetic acid. Chloroacetaldehyde + NAD+ + H2O <=> Chloroacetic acid + NADH + H+ (R05286, EC 1.2.1.3). Catalysed by aldehyde dehydrogenase (NAD+): V1497_15625.
- Chloroacetic acid => Glycolate. Chloroacetic acid + H2O <=> Glycolate + Hydrochloric acid (R05287, EC 3.8.1.2). Catalysed by 2-haloacid dehalogenase: V1497_11360.
- trans-3-Chloroallyl aldehyde => trans-3-Chloroacrylic acid. trans-3-Chloroallyl aldehyde + H2O <=> trans-3-Chloroacrylic acid + 2 H+ (R05237, EC 1.2.1.3). Catalysed by aldehyde dehydrogenase (NAD+): V1497_15625.
- cis-3-Chloroallyl aldehyde => cis-3-Chloroacrylic acid. cis-3-Chloroallyl aldehyde + H2O <=> cis-3-Chloroacrylic acid + 2 H+ (R05238, EC 1.2.1.3). Catalysed by aldehyde dehydrogenase (NAD+): V1497_15625.

Name of this pathway: Chloroalkane and chloroalkene degradation - Pseudalkalibacillus nanhaiensis
KEGG pathway pnh00625
Class: Metabolism > Xenobiotics biodegradation and metabolism
